Organism: Blastochloris viridis. Proteins placed by automatic annotation (unreviewed entries).

Sub-pathway: (S)-dihydroorotate from bicarbonate
Step 1 of 3: carbamoyl-phosphate synthase (glutamine-hydrolyzing) (EC 6.3.5.5); glutaminase (EC 3.5.1.2). Genes: carA_1 (BVIRIDIS_03390, A0A0N7IU89)
  hydrogencarbonate + L-glutamine + 2 ATP + H2O = carbamoyl phosphate + L-glutamate + 2 ADP + phosphate + 2 H(+) [RHEA:18633]
  L-glutamine + H2O = L-glutamate + NH4(+) [RHEA:15889]
Step 1 of 3: carbamoyl-phosphate synthase (glutamine-hydrolyzing) (EC 6.3.5.5); carbamoyl-phosphate synthase (ammonia) (EC 6.3.4.16). Genes: carB_1 (BVIRIDIS_03170, A0A0H5BCL5)
  hydrogencarbonate + L-glutamine + 2 ATP + H2O = carbamoyl phosphate + L-glutamate + 2 ADP + phosphate + 2 H(+) [RHEA:18633]
  hydrogencarbonate + NH4(+) + 2 ATP = carbamoyl phosphate + 2 ADP + phosphate + 2 H(+) [RHEA:18029]
Step 2 of 3: aspartate carbamoyltransferase (EC 2.1.3.2). Genes: pyrB_1 (BVIRIDIS_11000, A0A0H5BHQ4)
  carbamoyl phosphate + L-aspartate = N-carbamoyl-L-aspartate + phosphate + H(+) [RHEA:20013]
Step 3 of 3: dihydroorotase (EC 3.5.2.3). Genes: pyrC_1 (BVIRIDIS_01420, A0A0H5B7R9)
  (S)-dihydroorotate + H2O = N-carbamoyl-L-aspartate + H(+) [RHEA:24296]

Sub-pathway: orotate from (S)-dihydroorotate (quinone route)
Step 1 of 1: dihydroorotate dehydrogenase (quinone) (EC 1.3.5.2). Genes: pyrD (BVIRIDIS_25240, A0A0H5BAH9)
  (S)-dihydroorotate + a quinone = orotate + a quinol [RHEA:30187]

Sub-pathway: UMP from orotate
Step 1 of 2: orotate phosphoribosyltransferase (EC 2.4.2.10). Genes: pyrE (BVIRIDIS_01410, A0A0H5BNU0)
  orotidine 5'-phosphate + diphosphate = orotate + 5-phospho-alpha-D-ribose 1-diphosphate [RHEA:10380]
Step 2 of 2: orotidine-5'-phosphate decarboxylase (EC 4.1.1.23). Genes: pyrF (BVIRIDIS_23780, A0A0H5BAX1)
  orotidine 5'-phosphate + H(+) = UMP + CO2 [RHEA:11596]

Pathway: UMP biosynthesis via de novo pathway (pyrimidine metabolism) in Blastochloris viridis.
